A KEGG organism pathway
Organism: Bacteroides difficilis (Prokaryotes > Bacteria > Bacteroidota > Bacteroides)
Projected from a reference pathway through KEGG orthologs, so not all of it need apply to this organism.
Only part of this genome's gene assignments is listed here.

## Reactions
* Glycerone phosphate => D-Glyceraldehyde 3-phosphate. D-Glyceraldehyde 3-phosphate <=> Glycerone phosphate (R01015, EC 5.3.1.1). Catalysed by triosephosphate isomerase (TIM): tpiA (ACNOGP_07715).

This pathway is Inositol phosphate metabolism - Bacteroides difficilis.
KEGG pathway bds00562
Class: Metabolism > Carbohydrate metabolism
